L-lysine degradation via saccharopine pathway in Aspergillus violaceofuscus CBS 115571

Class: Amino-acid degradation. Proteins placed by automatic annotation (unreviewed entries).

Other members. Genes: BO99DRAFT_421059 (A0A2V5HIG6)
